Phosphotransferase system (PTS) - Streptomyces gardneri
KEGG pathway sgx02060
Organism: Streptomyces gardneri (Prokaryotes > Bacteria > Actinomycetota > Streptomyces)
The steps and any description are KEGG's general ones. This genome's genes are matched to them by orthology.
Class: Environmental Information Processing > Membrane transport

The phosphoenolpyruvate (PEP)-dependent phosphotransferase system (PTS) is a major mechanism used by bacteria for uptake of carbohydrates, particularly hexoses, hexitols, and disaccharides, where the source of energy is from PEP. The PTS consists of two general components, enzyme I (EI) and histidine phosphocarrier protein (HPr), and of membrane-bound sugar specific permeases (enzymes II). Each enzyme II (EII) complex consists of one or two hydrophobic integral membrane domains (domains C and D) and two hydrophilic domains (domains A and B). EII complexes may exist as distinct proteins or as a single multidomain protein. The PTS catalyzes the uptake of carbohydrates and their conversion into their respective phosphoesters during transport. There are four successive phosphoryl transfers in the PTS. Initial autophosphorylation of EI, using PEP as a substrate, is followed by transfer of the phosphoryl group from EI to HPr. EIIA catalyzes the self-phosphoryl transfer from HPr after which the phosphoryl group is transferred to histidine or cysteine residues of EIIB. The sugar is transported through the membrane-bound EIIC and is phosphorylated by the appropriate sugar-specific EIIB.

[Interactions and regulation (reference wiring, genes placed by orthology)]
- ptsP activates H4W23_29725 [ptsH] by phosphorylation.
- H4W23_29725 [ptsH] activates H4W23_06815 [crr], H4W23_15385 [nagE]/H4W23_15390 [nagE] and H4W23_22450 [scrA] by phosphorylation.
- H4W23_06815 [crr] is linked to D-Glucose 6-phosphate (relation type not given).
- H4W23_15385 [nagE]/H4W23_15390 [nagE] is linked to N-Acetyl-D-glucosamine 6-phosphate (relation type not given).
- H4W23_06815 [crr] is linked to Maltose 6'-phosphate/D-Glucose 6-phosphate (relation type not given).
- H4W23_22450 [scrA] is linked to Sucrose 6-phosphate (relation type not given).
- H4W23_06815 [crr] is linked to Arbutin 6-phosphate/Salicin 6-phosphate/6-Phospho-beta-D-glucosyl-(1,4)-D-glucose (relation type not given).
- H4W23_06815 [crr] is linked to N-Acetylmuramic acid 6-phosphate (relation type not given).
- H4W23_06815 [crr] is linked to alpha,alpha'-Trehalose 6-phosphate (relation type not given).
- D-Glucose is linked to H4W23_06815 [crr] (relation type not given).
- N-Acetyl-D-glucosamine is linked to H4W23_15385 [nagE]/H4W23_15390 [nagE] (relation type not given).
- Maltose/D-Glucose is linked to H4W23_06815 [crr] (relation type not given).
- Sucrose is linked to H4W23_22450 [scrA] (relation type not given).
- Arbutin/Salicin/Cellobiose is linked to H4W23_06815 [crr] (relation type not given).
- alpha,alpha-Trehalose is linked to H4W23_06815 [crr] (relation type not given).
- N-Acetylmuramate is linked to H4W23_06815 [crr] (relation type not given).

[Genes]
- ptsP (H4W23_06820): phosphoenolpyruvate--protein phosphotransferase [K08483; EC 2.7.3.9]
- H4W23_29725: HPr family phosphocarrier protein [K02784]
- H4W23_06815: PTS glucose transporter subunit IIA [K02777; EC 2.7.1.-]
- H4W23_15385: PTS transporter subunit EIIC [K02804; EC 2.7.1.193]
- H4W23_15390: PTS transporter subunit EIIC [K02804; EC 2.7.1.193]
- H4W23_22450: PTS transporter subunit EIIC [K02810; EC 2.7.1.211]
